One subsystem of AGORA2 Bacteroides coprophilus DSM 18228, a genome-scale metabolic model of Bacteroides coprophilus DSM 18228, version 2.01: 10 reactions and 11 genes.

1. Erythrose 4-phosphate dehydrogenase, EC 1.2.1.72
   D-Erythrose 4-phosphate + H2O + NAD+ <-> 4-Phospho-D-erythronate + 2 H+ + NADH  (cytosol)
   Genes: 547042.5.1046.peg

2. Erythronate 4-phosphate (4per) dehydrogenase, EC 1.1.1.290
   4-Phospho-D-erythronate + NAD+ <-> H+ + NADH + 2-Oxo-3-hydroxy-4-phosphobutanoate  (cytosol)
   Genes: 547042.5.1287_4.peg or 547042.5.1768_3.peg or 547042.5.649_4.peg or 547042.5.843_4.peg

3. O-Phospho-4-hydroxy-L-threonine:2-oxoglutarate aminotransferase, EC 2.6.1.52
   L-glutamate + 2-Oxo-3-hydroxy-4-phosphobutanoate <-> 2-Oxoglutarate + O-Phospho-4-hydroxy-L-threonine  (cytosol)
   Genes: 547042.5.1286.peg

4. 4-Hydroxy-L-threonine synthase, EC 4.2.3.1
   H2O + O-Phospho-4-hydroxy-L-threonine -> 4-Hydroxy-L-threonine + phosphate  (cytosol)
   Genes: 547042.5.peg.2829

5. NAD-dependent threonine 4-phosphate dehydrogenase, EC 1.1.1.262
   NAD+ + O-Phospho-4-hydroxy-L-threonine <-> 2-Amino-3-oxo-4-phosphonooxybutyrate + H+ + NADH  (cytosol)
   Genes: 547042.5.674_6.peg

6. pyridoxine 5-phosphate synthase, EC 2.6.99.2
   3-Amino-2-oxopropyl phosphate + 1-deoxy-D-xylulose 5-phosphate -> 2 H2O + H+ + Pyridoxine 5-phosphate + phosphate  (cytosol)
   Genes: 547042.5.1637.peg

7. Pyridoxamine Kinase, EC 2.7.1.35
   ATP + Pyridoxamine -> ADP + H+ + Pyridoxamine 5-phosphate  (cytosol)
   Genes: 547042.5.peg.1284

8. Pyridoxine Kinase, EC 2.7.1.35
   ATP + Pyridoxine -> ADP + H+ + Pyridoxine 5-phosphate  (cytosol)
   Genes: 547042.5.peg.1284

9. Pyridoxine:Oxygen Oxidoreductase (Deaminating) irreversible
   O2 + Pyridoxine -> Hydrogen peroxide + Pyridoxal  (cytosol)

10. Pyridoxal Kinase, EC 2.7.1.35
   ATP + Pyridoxal -> ADP + H+ + Pyridoxal 5-phosphate  (cytosol)
   Genes: 547042.5.1284_11.peg

Subsystem: Vitamin B6 metabolism